Pseudomonas aeruginosa SCV20265

Carbohydrate-active enzymes of this genome, by CAZy family (locus or protein name [GenBank protein]).
Taxonomy ID: 1427342
Lineage: cellular organisms; Bacteria; Pseudomonadati; Pseudomonadota; Gammaproteobacteria; Pseudomonadales; Pseudomonadaceae; Pseudomonas; Pseudomonas aeruginosa group; Pseudomonas aeruginosa
Glycoside Hydrolases (GH) in 34 proteins; GlycosylTransferases (GT) in 41 proteins; Polysaccharide Lyases (PL) in 4 proteins; Carbohydrate Esterases (CE) in 4 proteins; Auxiliary Activitys (AA) in 1 proteins; Carbohydrate-Binding Modules (CBM) in 12 proteins

GH3
  SCV20265_3684 [AHC77796.1]
  SCV20265_2043 [AHC76157.1]
GH13
  SCV20265_3217 [AHC77331.1]
  SCV20265_3229 [AHC77343.1]
  SCV20265_3228 [AHC77342.1]
GH17+GT2
  SCV20265_4260 [AHC78370.1]
GH18+CBM12
  SCV20265_3023 [AHC77137.1]
GH19
  SCV20265_1387 [AHC75501.1]
  SCV20265_0646 [AHC74760.1]
GH23
  SCV20265_1240 [AHC75354.1]
  SCV20265_2026 [AHC76140.1]
  SCV20265_2242 [AHC76356.1]
  SCV20265_2740 [AHC76854.1]
GH23+CBM50+CBM50+CBM50
  SCV20265_3591 [AHC77703.1]
GH37
  SCV20265_2902 [AHC77016.1]
GH39
  SCV20265_3090 [AHC77204.1]
GH50
  SCV20265_4391 [AHC78501.1]
GH73
  SCV20265_4349 [AHC78459.1]
GH77
  SCV20265_3216 [AHC77330.1]
GH102
  SCV20265_4200 [AHC78310.1]
GH103
  SCV20265_4252 [AHC78362.1]
  SCV20265_0983 [AHC75097.1]
  SCV20265_0975 [AHC75089.1]
  SCV20265_5070 [AHC79176.1]
GH166+CE21
  SCV20265_1981 [AHC76095.1]
GH186
  SCV20265_5751 [AHC79855.1]
GHnc
  SCV20265_4508 [AHC78616.1]
  SCV20265_2355 [AHC76469.1]
  SCV20265_3097 [AHC77211.1]
  SCV20265_2088 [AHC76202.1]
  SCV20265_0976 [AHC75090.1]
GT1
  SCV20265_1564 [AHC75678.1]
GT2
  SCV20265_4809 [AHC78915.1]
  SCV20265_5476 [AHC79582.1]
  SCV20265_4294 [AHC78404.1]
  SCV20265_1509 [AHC75623.1]
  SCV20265_1522 [AHC75636.1]
  SCV20265_5667 [AHC79773.1]
  SCV20265_3094 [AHC77208.1]
  SCV20265_5750 [AHC79854.1]
  SCV20265_4428 [AHC78536.1]
GT2+GT2
  SCV20265_4338 [AHC78448.1]
GT4
  SCV20265_6180 [AHC80282.1]
  SCV20265_6189 [AHC80291.1]
  SCV20265_3088 [AHC77202.1]
  SCV20265_6188 [AHC80290.1]
  SCV20265_1986 [AHC76100.1]
  SCV20265_4686 [AHC78794.1]
  SCV20265_3091 [AHC77205.1]
  SCV20265_1838 [AHC75952.1]
  SCV20265_4883 [AHC78989.1]
  SCV20265_5672 [AHC79776.1]
  SCV20265_5678 [AHC79782.1]
  SCV20265_6181 [AHC80283.1]
  SCV20265_3089 [AHC77203.1]
  SCV20265_6182 [AHC80284.1]
  SCV20265_1903 [AHC76017.1]
GT5
  SCV20265_3214 [AHC77328.1]
GT9
  SCV20265_5679 [AHC79783.1]
  SCV20265_5680 (fragment) [AHC79784.1]
GT19
  SCV20265_1412 [AHC75526.1]
GT28
  SCV20265_4987 [AHC79093.1]
GT30
  SCV20265_5655 [AHC79761.1]
GT35
  SCV20265_3237 [AHC77351.1]
GT51
  SCV20265_0394 [AHC74508.1]
  SCV20265_5717 [AHC79821.1]
  SCV20265_5352 [AHC79458.1]
GT83
  SCV20265_1506 [AHC75620.1]
GT119
  SCV20265_4988 [AHC79094.1]
  SCV20265_0974 [AHC75088.1]
GT121
  SCV20265_5666 [AHC79772.1]
PL5
  SCV20265_1516 [AHC75630.1]
PL7
  SCV20265_3623 [AHC77735.1]
  SCV20265_4256 [AHC78366.1]
PLnc
  SCV20265_1902 [AHC76016.1]
CE4
  SCV20265_3902 [AHC78012.1]
CE9
  SCV20265_1248 [AHC75362.1]
CE11
  SCV20265_4981 [AHC79087.1]
AA10+CBM73
  SCV20265_4676 [AHC78784.1]
CBM48+GH13
  SCV20265_3227 [AHC77341.1]
  SCV20265_3219 [AHC77333.1]
  SCV20265_3215 [AHC77329.1]
CBM50
  SCV20265_5584 [AHC79690.1]
  SCV20265_5896 [AHC80000.1]
  SCV20265_5607 [AHC79713.1]
  SCV20265_0019 [AHC74133.1]
CBMnc+CBM22
  SCV20265_2444 [AHC76558.1]